DUMP biosynthesis in Brucella pseudogrignonensis

Class: Pyrimidine metabolism. Proteins placed by automatic annotation (unreviewed entries).

Sub-pathway: dUMP from dCTP (dUTP route)
Step 2 of 2: dUTP diphosphatase (EC 3.6.1.23). Genes: dut (CEV34_0893, A0A256GPH3)
  dUTP + H2O = dUMP + diphosphate + H(+) [RHEA:10248]
